MapMan bin: Secondary metabolism > terpenoids
Species: Arabidopsis thaliana
Database: MapMan bin assignment (PLAZA 5.0)
Identifier: 9.1
Parent bin: Secondary metabolism
Child terms with annotated genes: Secondary metabolism > terpenoids > mevalonate pathway (11); Secondary metabolism > terpenoids > methylerythritol phosphate (MEP) pathway (11); Secondary metabolism > terpenoids > isoprenyl diphosphate biosynthesis (14); Secondary metabolism > terpenoids > terpene biosynthesis (45); Secondary metabolism > terpenoids > cycloartenol biosynthesis (9); Secondary metabolism > terpenoids > carotenoid biosynthesis (18)

Secondary metabolism > terpenoids > mevalonate pathway (11):
- AACT1
- ACAT2 (acetoacetyl-CoA thiolase 2)
- AT1G31910 (GHMP kinase family protein)
- AT3G54250 (GHMP kinase family protein)
- HMG1 (hydroxy methylglutaryl CoA reductase 1)
- HMG2 (3-hydroxy-3-methylglutaryl-CoA reductase 2)
- HMGS (hydroxymethylglutaryl-CoA synthase / HMG-CoA synthase / 3-hydroxy-3-methylglutaryl coenzyme A synthase)
- IPP1 (isopentenyl diphosphate isomerase 1)
- IPP2 (isopentenyl pyrophosphate:dimethylallyl pyrophosphate isomerase 2)
- MK (mevalonate kinase)
- MVD1 (mevalonate diphosphate decarboxylase 1)

Secondary metabolism > terpenoids > methylerythritol phosphate (MEP) pathway (11):
- AT5G17630 (Nucleotide/sugar transporter family protein)
- CDPMEK (4-(cytidine 5'-phospho)-2-C-methyl-D-erithritol kinase)
- CLA1 (Deoxyxylulose-5-phosphate synthase)
- DXPS1 (1-deoxy-D-xylulose 5-phosphate synthase 1)
- DXPS3 (1-deoxy-D-xylulose 5-phosphate synthase 3)
- DXR (1-deoxy-D-xylulose 5-phosphate reductoisomerase)
- HDR (4-hydroxy-3-methylbut-2-enyl diphosphate reductase)
- HDS (4-hydroxy-3-methylbut-2-enyl diphosphate synthase)
- ISPD (Nucleotide-diphospho-sugar transferases superfamily protein)
- ISPF (isoprenoid F)
- XK-2 (xylulose kinase-2)

Secondary metabolism > terpenoids > isoprenyl diphosphate biosynthesis (14):
GGPS1 AT2G18620 AT3G14530 GGPS2 AT3G29430 AT3G14510 AT3G20160 GGPS3 FPS1 GGPS4 GGR AT3G32040 GGPS6 FPS2

Secondary metabolism > terpenoids > terpene biosynthesis (45):
- AT3G29255 (Putative pentacyclic triterpene synthase 7)
- TPS13 (terpenoid synthase 13)
- THAS1 (thalianol synthase 1)
- AT3G32030 (Terpenoid cyclases/Protein prenyltransferases superfamily protein)
- AT4G20210 (Terpenoid cyclases/Protein prenyltransferases superfamily protein)
- AT3G29190 (Terpenoid cyclases/Protein prenyltransferases superfamily protein)
- LUP5 (Terpenoid cyclases family protein)
- AT2G23230 (Terpenoid cyclases/Protein prenyltransferases superfamily protein)
- LUP1 (lupeol synthase 1)
- AT5G44630 (Terpenoid cyclases/Protein prenyltransferases superfamily protein)
- AT3G14540 (Terpenoid cyclases/Protein prenyltransferases superfamily protein)
- BAS (Terpenoid cyclases family protein)
- TPS12 (terpenoid synthase 12)
- AT3G14490 (Terpenoid cyclases/Protein prenyltransferases superfamily protein)
- AT1G66020 (Terpenoid cyclases/Protein prenyltransferases superfamily protein)
- TPS02 (terpene synthase 02)
- TPS21 (terpene synthase 21)
- TPS04 (terpene synthase 04)
- AT1G78500 (Terpenoid cyclases family protein)
- TS1 (terpene synthase 1)
- BARS1 (baruol synthase 1)
- MRN1 (marneral synthase)
- AT1G70080 (Terpenoid cyclases/Protein prenyltransferases superfamily protein)
- AT3G14520 (Terpenoid cyclases/Protein prenyltransferases superfamily protein)
- TPS-CIN (terpene synthase-like sequence-1,8-cineole)
- TPS10
- AT5G48110 (Terpenoid cyclases/Protein prenyltransferases superfamily protein)
- PEN3
- CAMS1 (camelliol C synthase 1)
- LUP2 (lupeol synthase 2)
- AT1G26640 (Amino acid kinase family protein)
- AT4G20200 (Terpenoid cyclases/Protein prenyltransferases superfamily protein)
- AT1G48800 (Terpenoid cyclases/Protein prenyltransferases superfamily protein)
- AT1G33750 (Terpenoid cyclases/Protein prenyltransferases superfamily protein)
- PEN1 (pentacyclic triterpene synthase 1)
- TPS03 (terpene synthase 03)
- TPS14 (terpene synthase 14)
- AT1G48820 (Terpenoid cyclases/Protein prenyltransferases superfamily protein)
- AT4G20230 (terpenoid synthase superfamily protein)
- AT1G31950 (Terpenoid cyclases/Protein prenyltransferases superfamily protein)
- AT3G25810 (Terpenoid cyclases/Protein prenyltransferases superfamily protein)
- AT3G29410 (Terpenoid cyclases/Protein prenyltransferases superfamily protein)
- AT3G29110 (Terpenoid cyclases/Protein prenyltransferases superfamily protein)
- LAS1 (lanosterol synthase 1)
- CAS1 (cycloartenol synthase 1)

Secondary metabolism > terpenoids > cycloartenol biosynthesis (9):
SQP2 SQE2 SQS2 SQP1 SQE3 SQE6 XF1 CAS1 SQS1

Secondary metabolism > terpenoids > carotenoid biosynthesis (18):
ABA1, ABA4, AT1G28100, BETA-OHASE 1, BETA-OHASE 2, CCD1, CRTISO, CYP97A3, CYP97B3, LUT1, LUT2, LYC, NCED4, NPQ1, PDS3, PSY, Z-ISO, ZDS
